Photobacterium_phosphoreum_S49_bc44_testmultiplegenomes (TheMEMOLab/SalmonMicrobialGenomeAtlas_SMGA): Transport (part 2 of 2)
Organism: Photobacterium phosphoreum
152 reactions and 302 genes.
The model file names no subsystems; reactions are grouped by the subsystem or pathway that their identifiers have in BiGG, VMH, KEGG or MetaCyc, so a group may be only a fragment of its pathway.

73. oligopeptide transporting ATPase, EC 3.6.3.23, 3.A.1.5.-
   ATP [cytosol] + H2O [cytosol] + Cys Gly [extracellular space] → H+ [cytosol] + ADP [cytosol] + Phosphate [cytosol] + Cys Gly [cytosol]
   Genes: Photobacterium_phosphoreum_S49_bc44__testmultiplegenomes.RAST.CDS.1963 or Photobacterium_phosphoreum_S49_bc44__testmultiplegenomes.RAST.CDS.1961 or Photobacterium_phosphoreum_S49_bc44__testmultiplegenomes.RAST.CDS.1960

74. Transport of dicarboxylates extracellular, EC 2.A.56.-.-
   Fumarate [extracellular space] + H+ [extracellular space] ⇌ H+ [cytosol] + Fumarate [cytosol]
   Genes: Photobacterium_phosphoreum_S49_bc44__testmultiplegenomes.RAST.CDS.3046 or (Photobacterium_phosphoreum_S49_bc44__testmultiplegenomes.RAST.CDS.1683 or Photobacterium_phosphoreum_S49_bc44__testmultiplegenomes.RAST.CDS.1682)

75. TRANS RXNBWI 115531ce
   Glycerol 3-phosphate [extracellular space] + H+ [extracellular space] ⇌ H+ [cytosol] + Glycerol 3-phosphate [cytosol]
   Genes: Photobacterium_phosphoreum_S49_bc44__testmultiplegenomes.RAST.CDS.2031

76. TRANS RXNBWI 115637cemaizeexpGLY, EC 2.A.3.1.-
   Glycine [extracellular space] + H+ [extracellular space] ⇌ H+ [cytosol] + Glycine [cytosol]
   Genes: unknown gene

77. L lactate reversible transport via proton symport
   H+ [extracellular space] + L-Lactate [extracellular space] ⇌ H+ [cytosol] + L-Lactate [cytosol]
   Genes: Photobacterium_phosphoreum_S49_bc44__testmultiplegenomes.RAST.CDS.602

78. ATP phosphohydrolase disaccharide importing, EC 3.6.3.18
   ATP [cytosol] + H2O [cytosol] + Maltotriose [extracellular space] → H+ [cytosol] + ADP [cytosol] + Phosphate [cytosol] + Maltotriose [cytosol]
   Genes: Photobacterium_phosphoreum_S49_bc44__testmultiplegenomes.RAST.CDS.3203

79. TRANS RXNAVI 26524cebrachyexpMELIBIOSE
   H+ [extracellular space] + Melibiose [extracellular space] ⇌ H+ [cytosol] + Melibiose [cytosol]
   Genes: Photobacterium_phosphoreum_S49_bc44__testmultiplegenomes.RAST.CDS.122

80. L methionine S oxide transport via ABC system
   ATP [cytosol] + H2O [cytosol] + L-Methionine Sulfoxide [extracellular space] → H+ [cytosol] + ADP [cytosol] + Phosphate [cytosol] + L-Methionine Sulfoxide [cytosol]
   Genes: Photobacterium_phosphoreum_S49_bc44__testmultiplegenomes.RAST.CDS.2613 and Photobacterium_phosphoreum_S49_bc44__testmultiplegenomes.RAST.CDS.2614

81. L methionine R oxide transport via ABC system
   ATP [cytosol] + H2O [cytosol] + L-methionine-R-sulfoxide [extracellular space] → H+ [cytosol] + ADP [cytosol] + Phosphate [cytosol] + L-methionine-R-sulfoxide [cytosol]
   Genes: Photobacterium_phosphoreum_S49_bc44__testmultiplegenomes.RAST.CDS.2614 and Photobacterium_phosphoreum_S49_bc44__testmultiplegenomes.RAST.CDS.2613

82. manganese transport in via proton symport, EC 2.A.55.-.-
   H+ [extracellular space] + Manganese [extracellular space] → H+ [cytosol] + Manganese [cytosol]
   Genes: Photobacterium_phosphoreum_S49_bc44__testmultiplegenomes.RAST.CDS.4765

83. riboflavin transport in via proton symport
   H+ [extracellular space] + Riboflavin [extracellular space] ⇌ H+ [cytosol] + Riboflavin [cytosol]
   Genes: unknown gene

84. Transport of succinate extracellular, EC 2.A.56.-.-
   H+ [extracellular space] + Succinate [extracellular space] ⇌ H+ [cytosol] + Succinate [cytosol]
   Genes: (Photobacterium_phosphoreum_S49_bc44__testmultiplegenomes.RAST.CDS.687 or Photobacterium_phosphoreum_S49_bc44__testmultiplegenomes.RAST.CDS.686) or Photobacterium_phosphoreum_S49_bc44__testmultiplegenomes.RAST.CDS.3046 or (Photobacterium_phosphoreum_S49_bc44__testmultiplegenomes.RAST.CDS.1683 or Photobacterium_phosphoreum_S49_bc44__testmultiplegenomes.RAST.CDS.1682)

85. TRANS RXNBWI 115637cemaizeexpTRP, EC 2.A.3.1.-
   H+ [extracellular space] + L-Tryptophan [extracellular space] ⇌ H+ [cytosol] + L-Tryptophan [cytosol]
   Genes: Photobacterium_phosphoreum_S49_bc44__testmultiplegenomes.RAST.CDS.2608

86. TRANS RXNBWI 115637cemaizeexpVAL
   H+ [extracellular space] + L-Valine [extracellular space] ⇌ H+ [cytosol] + L-Valine [cytosol]
   Genes: Photobacterium_phosphoreum_S49_bc44__testmultiplegenomes.RAST.CDS.1714

87. D xylose transport in via proton symport
   H+ [extracellular space] + D-Xylose [extracellular space] ⇌ H+ [cytosol] + D-Xylose [cytosol]
   Genes: Photobacterium_phosphoreum_S49_bc44__testmultiplegenomes.RAST.CDS.4427

88. Transport of putrescine extracellular
   H+ [extracellular space] + Putrescine [extracellular space] → H+ [cytosol] + Putrescine [cytosol]
   Genes: Photobacterium_phosphoreum_S49_bc44__testmultiplegenomes.RAST.CDS.749 or Photobacterium_phosphoreum_S49_bc44__testmultiplegenomes.RAST.CDS.2002 or Photobacterium_phosphoreum_S49_bc44__testmultiplegenomes.RAST.CDS.1995 or Photobacterium_phosphoreum_S49_bc44__testmultiplegenomes.RAST.CDS.1996 or Photobacterium_phosphoreum_S49_bc44__testmultiplegenomes.RAST.CDS.748 or Photobacterium_phosphoreum_S49_bc44__testmultiplegenomes.RAST.CDS.1999

89. Adenosylcobalamin transport via ABC system periplasm, EC 3.6.3.33
   ATP [cytosol] + H2O [cytosol] + Adenosylcobalamin [extracellular space] → H+ [cytosol] + ADP [cytosol] + Phosphate [cytosol] + Adenosylcobalamin [cytosol]
   Genes: Photobacterium_phosphoreum_S49_bc44__testmultiplegenomes.RAST.CDS.530 or Photobacterium_phosphoreum_S49_bc44__testmultiplegenomes.RAST.CDS.1443 or Photobacterium_phosphoreum_S49_bc44__testmultiplegenomes.RAST.CDS.529

90. D alanyl D alanine DalaDala transport via ABC system periplasm, EC 3.6.3.23
   ATP [cytosol] + H2O [cytosol] + D-Alanyl-D-alanine [extracellular space] → H+ [cytosol] + ADP [cytosol] + Phosphate [cytosol] + D-Alanyl-D-alanine [cytosol]
   Genes: Photobacterium_phosphoreum_S49_bc44__testmultiplegenomes.RAST.CDS.1963 or Photobacterium_phosphoreum_S49_bc44__testmultiplegenomes.RAST.CDS.1961 or Photobacterium_phosphoreum_S49_bc44__testmultiplegenomes.RAST.CDS.1960

91. ABC 5 RXNcp, EC 3.6.3.33
   ATP [cytosol] + H2O [cytosol] + Cob(I)alamin [extracellular space] → H+ [cytosol] + ADP [cytosol] + Phosphate [cytosol] + Cob(I)alamin [cytosol]
   Genes: (Photobacterium_phosphoreum_S49_bc44__testmultiplegenomes.RAST.CDS.1742 or Photobacterium_phosphoreum_S49_bc44__testmultiplegenomes.RAST.CDS.1743) or Photobacterium_phosphoreum_S49_bc44__testmultiplegenomes.RAST.CDS.1443 or Photobacterium_phosphoreum_S49_bc44__testmultiplegenomes.RAST.CDS.530 or Photobacterium_phosphoreum_S49_bc44__testmultiplegenomes.RAST.CDS.529

92. TRANS RXN 99cp
   Choline [extracellular space] + H+ [extracellular space] ⇌ H+ [cytosol] + Choline [cytosol]
   Genes: Photobacterium_phosphoreum_S49_bc44__testmultiplegenomes.RAST.CDS.3125 or (Photobacterium_phosphoreum_S49_bc44__testmultiplegenomes.RAST.CDS.83 or Photobacterium_phosphoreum_S49_bc44__testmultiplegenomes.RAST.CDS.3878 or Photobacterium_phosphoreum_S49_bc44__testmultiplegenomes.RAST.CDS.3879 or Photobacterium_phosphoreum_S49_bc44__testmultiplegenomes.RAST.CDS.3880 or Photobacterium_phosphoreum_S49_bc44__testmultiplegenomes.RAST.CDS.4247 or Photobacterium_phosphoreum_S49_bc44__testmultiplegenomes.RAST.CDS.4137)

93. Chlorideproton antiport
   H+ [cytosol] + 2 Chloride [extracellular space] ⇌ H+ [extracellular space] + 2 Chloride [cytosol]
   Genes: Photobacterium_phosphoreum_S49_bc44__testmultiplegenomes.RAST.CDS.1449

94. cobalt Co plus 2 transport via diffusion extracellular to periplasm
   Co2+ [cytosol] ⇌ Co2+ [extracellular space]
   Genes: Photobacterium_phosphoreum_S49_bc44__testmultiplegenomes.RAST.CDS.4417 or Photobacterium_phosphoreum_S49_bc44__testmultiplegenomes.RAST.CDS.335

95. L carnitine outward transport H plus antiport
   L-Carnitine [extracellular space] + H+ [extracellular space] ⇌ H+ [cytosol] + L-Carnitine [cytosol]
   Genes: Photobacterium_phosphoreum_S49_bc44__testmultiplegenomes.RAST.CDS.3878 or Photobacterium_phosphoreum_S49_bc44__testmultiplegenomes.RAST.CDS.83 or Photobacterium_phosphoreum_S49_bc44__testmultiplegenomes.RAST.CDS.3879 or Photobacterium_phosphoreum_S49_bc44__testmultiplegenomes.RAST.CDS.3880 or Photobacterium_phosphoreum_S49_bc44__testmultiplegenomes.RAST.CDS.4247 or Photobacterium_phosphoreum_S49_bc44__testmultiplegenomes.RAST.CDS.4137

96. iron II transport via diffusion extracellular to periplasm
   Fe2+ [cytosol] ⇌ Fe2+ [extracellular space]
   Genes: Photobacterium_phosphoreum_S49_bc44__testmultiplegenomes.RAST.CDS.880 or Photobacterium_phosphoreum_S49_bc44__testmultiplegenomes.RAST.CDS.879 or Photobacterium_phosphoreum_S49_bc44__testmultiplegenomes.RAST.CDS.4077 or Photobacterium_phosphoreum_S49_bc44__testmultiplegenomes.RAST.CDS.4076 or Photobacterium_phosphoreum_S49_bc44__testmultiplegenomes.RAST.CDS.4078

97. hydrogen transport via diffusion extracellular to periplasm
   Hydrogen [cytosol] ⇌ Hydrogen [extracellular space]
   Genes: unknown gene

98. Mercury Hg plus 2 ABC transporter periplasm
   ATP [cytosol] + H2O [cytosol] + Mercury charged 2 [cytosol] → H+ [cytosol] + ADP [cytosol] + Phosphate [cytosol] + Mercury charged 2 [extracellular space]
   Genes: Photobacterium_phosphoreum_S49_bc44__testmultiplegenomes.RAST.CDS.2705 or Photobacterium_phosphoreum_S49_bc44__testmultiplegenomes.RAST.CDS.2704 or Photobacterium_phosphoreum_S49_bc44__testmultiplegenomes.RAST.CDS.2703 or Photobacterium_phosphoreum_S49_bc44__testmultiplegenomes.RAST.CDS.3094

99. hydrogenase ubiquinone 8 2 protons periplasm, EC 1.18.99.1
   2 H+ [cytosol] + Hydrogen [cytosol] + Ubiquinone-8 [cytosol] → 2 H+ [extracellular space] + Ubiquinol-8 [cytosol]
   Genes: (Photobacterium_phosphoreum_S49_bc44__testmultiplegenomes.RAST.CDS.4352 or Photobacterium_phosphoreum_S49_bc44__testmultiplegenomes.RAST.CDS.4353) and (Photobacterium_phosphoreum_S49_bc44__testmultiplegenomes.RAST.CDS.813 or Photobacterium_phosphoreum_S49_bc44__testmultiplegenomes.RAST.CDS.1002 or Photobacterium_phosphoreum_S49_bc44__testmultiplegenomes.RAST.CDS.1001 or Photobacterium_phosphoreum_S49_bc44__testmultiplegenomes.RAST.CDS.815 or Photobacterium_phosphoreum_S49_bc44__testmultiplegenomes.RAST.CDS.814) and Photobacterium_phosphoreum_S49_bc44__testmultiplegenomes.RAST.CDS.4349 and Photobacterium_phosphoreum_S49_bc44__testmultiplegenomes.RAST.CDS.4351 and Photobacterium_phosphoreum_S49_bc44__testmultiplegenomes.RAST.CDS.4350

100. maltohexaose transport via ABC system periplasm
   ATP [cytosol] + H2O [cytosol] + Maltohexaose [extracellular space] → H+ [cytosol] + ADP [cytosol] + Phosphate [cytosol] + Maltohexaose [cytosol]
   Genes: Photobacterium_phosphoreum_S49_bc44__testmultiplegenomes.RAST.CDS.3203

101. NMN permease periplasm
   NMN [extracellular space] ⇌ NMN [cytosol]
   Genes: Photobacterium_phosphoreum_S49_bc44__testmultiplegenomes.RAST.CDS.3638

102. Nitrate reductase Ubiquinol 8 periplasm, EC 1.7.99.4
   2 H+ [cytosol] + Nitrate [cytosol] + Ubiquinol-8 [cytosol] → H2O [cytosol] + 2 H+ [extracellular space] + Nitrite [cytosol] + Ubiquinone-8 [cytosol]
   Genes: (Photobacterium_phosphoreum_S49_bc44__testmultiplegenomes.RAST.CDS.1132 and Photobacterium_phosphoreum_S49_bc44__testmultiplegenomes.RAST.CDS.1133) or (Photobacterium_phosphoreum_S49_bc44__testmultiplegenomes.RAST.CDS.966 or Photobacterium_phosphoreum_S49_bc44__testmultiplegenomes.RAST.CDS.965)

103. Nitrate reductase Menaquinol 8 periplasm
   2 H+ [cytosol] + Nitrate [cytosol] + Menaquinol 8 [cytosol] → H2O [cytosol] + 2 H+ [extracellular space] + Nitrite [cytosol] + Menaquinone 8 [cytosol]
   Genes: (Photobacterium_phosphoreum_S49_bc44__testmultiplegenomes.RAST.CDS.966 or Photobacterium_phosphoreum_S49_bc44__testmultiplegenomes.RAST.CDS.965) or (Photobacterium_phosphoreum_S49_bc44__testmultiplegenomes.RAST.CDS.962 or Photobacterium_phosphoreum_S49_bc44__testmultiplegenomes.RAST.CDS.3261)

104. 3 phenylpropionate transport via proton symport reversible periplasm
   H+ [extracellular space] + Phenylpropanoate [extracellular space] ⇌ H+ [cytosol] + Phenylpropanoate [cytosol]
   Genes: Photobacterium_phosphoreum_S49_bc44__testmultiplegenomes.RAST.CDS.1687 or Photobacterium_phosphoreum_S49_bc44__testmultiplegenomes.RAST.CDS.3328

105. NADP transhydrogenase periplasm, EC 1.6.1.1
   2 H+ [extracellular space] + NADH [cytosol] + NADP+ [cytosol] → 2 H+ [cytosol] + NAD+ [cytosol] + NADPH [cytosol]
   Genes: (Photobacterium_phosphoreum_S49_bc44__testmultiplegenomes.RAST.CDS.4739 or Photobacterium_phosphoreum_S49_bc44__testmultiplegenomes.RAST.CDS.4738 or Photobacterium_phosphoreum_S49_bc44__testmultiplegenomes.RAST.CDS.4740) or Photobacterium_phosphoreum_S49_bc44__testmultiplegenomes.RAST.CDS.4741 or (Photobacterium_phosphoreum_S49_bc44__testmultiplegenomes.RAST.CDS.4738 or Photobacterium_phosphoreum_S49_bc44__testmultiplegenomes.RAST.CDS.4739 or Photobacterium_phosphoreum_S49_bc44__testmultiplegenomes.RAST.CDS.4740) or (Photobacterium_phosphoreum_S49_bc44__testmultiplegenomes.RAST.CDS.1748 or Photobacterium_phosphoreum_S49_bc44__testmultiplegenomes.RAST.CDS.1747)

106. TRANS RXNBWI 115637cemaizeexpMET
   H+ [extracellular space] + L-Methionine [extracellular space] → H+ [cytosol] + L-Methionine [cytosol]
   Genes: unknown gene

107. TRANS RXNBWI 115637cemaizeexpGLN
   L-Glutamine [extracellular space] + H+ [extracellular space] ⇌ H+ [cytosol] + L-Glutamine [cytosol]
   Genes: unknown gene

108. TRANS RXNBWI 115637cemaizeexpCYS
   L-Cysteine [extracellular space] + H+ [extracellular space] ⇌ H+ [cytosol] + L-Cysteine [cytosol]
   Genes: unknown gene

109. Biotin uptake
   Biotin [extracellular space] + H+ [extracellular space] ⇌ H+ [cytosol] + Biotin [cytosol]
   Genes: unknown gene

110. S adenosylmethionine permease SAM3
   S-Adenosyl-L-methionine [extracellular space] + H+ [extracellular space] ⇌ H+ [cytosol] + S-Adenosyl-L-methionine [cytosol]
   Genes: unknown gene

111. cytochrome c oxidase H plus e 2, EC 1.9.3.1
   6 H+ [cytosol] + 0.5 O2 [cytosol] + 2 Ferrocytochrome c-553 [cytosol] → H2O [cytosol] + 4 H+ [extracellular space] + 2 Ferricytochrome c-553 [cytosol]
   Genes: Photobacterium_phosphoreum_S49_bc44__testmultiplegenomes.RAST.CDS.2044 and Photobacterium_phosphoreum_S49_bc44__testmultiplegenomes.RAST.CDS.2041 and Photobacterium_phosphoreum_S49_bc44__testmultiplegenomes.RAST.CDS.2042

112. NADH dehydrogenase ubiquinone 8 35 protons, EC 1.6.5.3
   4.5 H+ [cytosol] + NADH [cytosol] + Ubiquinone-8 [cytosol] → 3.5 H+ [extracellular space] + NAD+ [cytosol] + Ubiquinol-8 [cytosol]
   Genes: Photobacterium_phosphoreum_S49_bc44__testmultiplegenomes.RAST.CDS.3693 and Photobacterium_phosphoreum_S49_bc44__testmultiplegenomes.RAST.CDS.3689 and Photobacterium_phosphoreum_S49_bc44__testmultiplegenomes.RAST.CDS.3681 and Photobacterium_phosphoreum_S49_bc44__testmultiplegenomes.RAST.CDS.3690 and Photobacterium_phosphoreum_S49_bc44__testmultiplegenomes.RAST.CDS.3684 and Photobacterium_phosphoreum_S49_bc44__testmultiplegenomes.RAST.CDS.3692 and (Photobacterium_phosphoreum_S49_bc44__testmultiplegenomes.RAST.CDS.3687 or Photobacterium_phosphoreum_S49_bc44__testmultiplegenomes.RAST.CDS.3688) and Photobacterium_phosphoreum_S49_bc44__testmultiplegenomes.RAST.CDS.3692 and Photobacterium_phosphoreum_S49_bc44__testmultiplegenomes.RAST.CDS.3691 and Photobacterium_phosphoreum_S49_bc44__testmultiplegenomes.RAST.CDS.3685 and Photobacterium_phosphoreum_S49_bc44__testmultiplegenomes.RAST.CDS.3686 and (Photobacterium_phosphoreum_S49_bc44__testmultiplegenomes.RAST.CDS.3680 or Photobacterium_phosphoreum_S49_bc44__testmultiplegenomes.RAST.CDS.3679) and Photobacterium_phosphoreum_S49_bc44__testmultiplegenomes.RAST.CDS.3694 and (Photobacterium_phosphoreum_S49_bc44__testmultiplegenomes.RAST.CDS.3683 or Photobacterium_phosphoreum_S49_bc44__testmultiplegenomes.RAST.CDS.3682)

113. L asparate transport via proton symport 3 H
   L-Aspartate [extracellular space] + 3 H+ [extracellular space] → 3 H+ [cytosol] + L-Aspartate [cytosol]
   Genes: Photobacterium_phosphoreum_S49_bc44__testmultiplegenomes.RAST.CDS.3046 or (Photobacterium_phosphoreum_S49_bc44__testmultiplegenomes.RAST.CDS.1682 or Photobacterium_phosphoreum_S49_bc44__testmultiplegenomes.RAST.CDS.1683)

114. Succintate transport via proton symport 3 H
   3 H+ [extracellular space] + Succinate [extracellular space] → 3 H+ [cytosol] + Succinate [cytosol]
   Genes: Photobacterium_phosphoreum_S49_bc44__testmultiplegenomes.RAST.CDS.3046 or (Photobacterium_phosphoreum_S49_bc44__testmultiplegenomes.RAST.CDS.1683 or Photobacterium_phosphoreum_S49_bc44__testmultiplegenomes.RAST.CDS.1682)

115. Octadecanoate transport via proton symport
   H+ [extracellular space] + Octadecanoate (n-C18:0) [extracellular space] ⇌ H+ [cytosol] + Octadecanoate (n-C18:0) [cytosol]
   Genes: Photobacterium_phosphoreum_S49_bc44__testmultiplegenomes.RAST.CDS.2966 or Photobacterium_phosphoreum_S49_bc44__testmultiplegenomes.RAST.CDS.1018 or Photobacterium_phosphoreum_S49_bc44__testmultiplegenomes.RAST.CDS.1019 or Photobacterium_phosphoreum_S49_bc44__testmultiplegenomes.RAST.CDS.34

116. Hexadecanoate transport via proton symport
   H+ [extracellular space] + Hexadecanoate (n-C16:0) [extracellular space] ⇌ H+ [cytosol] + Hexadecanoate (n-C16:0) [cytosol]
   Genes: Photobacterium_phosphoreum_S49_bc44__testmultiplegenomes.RAST.CDS.1018 or Photobacterium_phosphoreum_S49_bc44__testmultiplegenomes.RAST.CDS.2966 or Photobacterium_phosphoreum_S49_bc44__testmultiplegenomes.RAST.CDS.1019 or Photobacterium_phosphoreum_S49_bc44__testmultiplegenomes.RAST.CDS.34

117. Tetradecanoate transport via proton symport
   H+ [extracellular space] + Tetradecanoate (n-C14:0) [extracellular space] ⇌ H+ [cytosol] + Tetradecanoate (n-C14:0) [cytosol]
   Genes: Photobacterium_phosphoreum_S49_bc44__testmultiplegenomes.RAST.CDS.1019 or Photobacterium_phosphoreum_S49_bc44__testmultiplegenomes.RAST.CDS.2966 or Photobacterium_phosphoreum_S49_bc44__testmultiplegenomes.RAST.CDS.1018 or Photobacterium_phosphoreum_S49_bc44__testmultiplegenomes.RAST.CDS.34

118. Fucose 1 phosphate transport via phosphate antiport
   2 Phosphate [cytosol] + L-Fucose 1-phosphate [extracellular space] ⇌ 2 Phosphate [extracellular space] + L-Fucose 1-phosphate [cytosol]
   Genes: Photobacterium_phosphoreum_S49_bc44__testmultiplegenomes.RAST.CDS.4069

119. Lead Pb plus 2 ABC transporter
   ATP [cytosol] + H2O [cytosol] + Pb [cytosol] → H+ [cytosol] + ADP [cytosol] + Phosphate [cytosol] + Pb [extracellular space]
   Genes: Photobacterium_phosphoreum_S49_bc44__testmultiplegenomes.RAST.CDS.2705 or Photobacterium_phosphoreum_S49_bc44__testmultiplegenomes.RAST.CDS.2704 or Photobacterium_phosphoreum_S49_bc44__testmultiplegenomes.RAST.CDS.3094 or Photobacterium_phosphoreum_S49_bc44__testmultiplegenomes.RAST.CDS.2703

120. Methane Transport
   Methane [extracellular space] ⇌ Methane [cytosol]
   Genes: unknown gene

121. Methanol diffusion
   Methanol [extracellular space] ⇌ Methanol [cytosol]
   Genes: unknown gene

122. phosphate ABC transporter permease protein
   H+ [cytosol] + Diphosphate [cytosol] → H+ [extracellular space] + Diphosphate [extracellular space]
   Genes: Photobacterium_phosphoreum_S49_bc44__testmultiplegenomes.RAST.CDS.1522 or Photobacterium_phosphoreum_S49_bc44__testmultiplegenomes.RAST.CDS.1523

123. 4 Hydroxybenzoate transport via proton symport
   4-Hydroxybenzoate [extracellular space] + H+ [extracellular space] ⇌ H+ [cytosol] + 4-Hydroxybenzoate [cytosol]
   Genes: Photobacterium_phosphoreum_S49_bc44__testmultiplegenomes.RAST.CDS.4021 or Photobacterium_phosphoreum_S49_bc44__testmultiplegenomes.RAST.CDS.4020 or Photobacterium_phosphoreum_S49_bc44__testmultiplegenomes.RAST.CDS.4022

124. Pyridoxal transport
   Pyridoxal [extracellular space] ⇌ Pyridoxal [cytosol]
   Genes: unknown gene

125. Gly Cys ABC transporters, EC 3.A.1.5.-
   ATP [cytosol] + H2O [cytosol] + glycys [extracellular space] → H+ [cytosol] + ADP [cytosol] + Phosphate [cytosol] + glycys [cytosol]
   Genes: Photobacterium_phosphoreum_S49_bc44__testmultiplegenomes.RAST.CDS.2995 or Photobacterium_phosphoreum_S49_bc44__testmultiplegenomes.RAST.CDS.2996

126. Nitrate reductase cytochrome c type 2 protons translocated
   3 H+ [extracellular space] + Nitrate [cytosol] + cytcr [cytosol] → H2O [cytosol] + Nitrite [cytosol] + cytcox [cytosol]
   Genes: (Photobacterium_phosphoreum_S49_bc44__testmultiplegenomes.RAST.CDS.3260 or Photobacterium_phosphoreum_S49_bc44__testmultiplegenomes.RAST.CDS.961) or Photobacterium_phosphoreum_S49_bc44__testmultiplegenomes.RAST.CDS.1132 or Photobacterium_phosphoreum_S49_bc44__testmultiplegenomes.RAST.CDS.1133 or (Photobacterium_phosphoreum_S49_bc44__testmultiplegenomes.RAST.CDS.1135 or Photobacterium_phosphoreum_S49_bc44__testmultiplegenomes.RAST.CDS.1134) or (Photobacterium_phosphoreum_S49_bc44__testmultiplegenomes.RAST.CDS.966 or Photobacterium_phosphoreum_S49_bc44__testmultiplegenomes.RAST.CDS.965) or (Photobacterium_phosphoreum_S49_bc44__testmultiplegenomes.RAST.CDS.962 or Photobacterium_phosphoreum_S49_bc44__testmultiplegenomes.RAST.CDS.3261)

127. ATP phosphohydrolase disaccharide importing, EC 3.6.3.18
   ATP [cytosol] + H2O [cytosol] + N,N'-diacetylchitobiose [extracellular space] → H+ [cytosol] + ADP [cytosol] + Phosphate [cytosol] + N,N'-diacetylchitobiose [cytosol]
   Genes: Photobacterium_phosphoreum_S49_bc44__testmultiplegenomes.RAST.CDS.1461 or (Photobacterium_phosphoreum_S49_bc44__testmultiplegenomes.RAST.CDS.4153 or Photobacterium_phosphoreum_S49_bc44__testmultiplegenomes.RAST.CDS.1456 or Photobacterium_phosphoreum_S49_bc44__testmultiplegenomes.RAST.CDS.4152) or (Photobacterium_phosphoreum_S49_bc44__testmultiplegenomes.RAST.CDS.1457 or Photobacterium_phosphoreum_S49_bc44__testmultiplegenomes.RAST.CDS.4150 or Photobacterium_phosphoreum_S49_bc44__testmultiplegenomes.RAST.CDS.4151 or Photobacterium_phosphoreum_S49_bc44__testmultiplegenomes.RAST.CDS.1458) or Photobacterium_phosphoreum_S49_bc44__testmultiplegenomes.RAST.CDS.1460 or (Photobacterium_phosphoreum_S49_bc44__testmultiplegenomes.RAST.CDS.4149 or Photobacterium_phosphoreum_S49_bc44__testmultiplegenomes.RAST.CDS.1459)

128. 2 Aminoethylphosphonate transport via ABC system
   ATP [cytosol] + H2O [cytosol] + 2 Aminoethyl phosphonate [extracellular space] → H+ [cytosol] + ADP [cytosol] + Phosphate [cytosol] + 2 Aminoethyl phosphonate [cytosol]
   Genes: Photobacterium_phosphoreum_S49_bc44__testmultiplegenomes.RAST.CDS.346

129. nonpolar amino acid transporting ATPase, EC 3.6.3.22
   ATP [cytosol] + H2O [cytosol] + L-Proline [extracellular space] → H+ [cytosol] + ADP [cytosol] + Phosphate [cytosol] + L-Proline [cytosol]
   Genes: Photobacterium_phosphoreum_S49_bc44__testmultiplegenomes.RAST.CDS.3817 or Photobacterium_phosphoreum_S49_bc44__testmultiplegenomes.RAST.CDS.3818 or Photobacterium_phosphoreum_S49_bc44__testmultiplegenomes.RAST.CDS.3819

130. Na plus Proline L symporter
   Sodium [extracellular space] + L-Proline [extracellular space] ⇌ L-Proline [cytosol] + Sodium [cytosol]
   Genes: Photobacterium_phosphoreum_S49_bc44__testmultiplegenomes.RAST.CDS.4270 or Photobacterium_phosphoreum_S49_bc44__testmultiplegenomes.RAST.CDS.4061 or Photobacterium_phosphoreum_S49_bc44__testmultiplegenomes.RAST.CDS.4062

131. TRANS RXNBWI 115637cemaizeexpPRO
   H+ [cytosol] + L-Proline [cytosol] → H+ [extracellular space] + L-Proline [extracellular space]
   Genes: unknown gene

132. spermidine transport via ABC system, EC 3.6.3.31
   ATP [cytosol] + H2O [cytosol] + Spermidine [extracellular space] → H+ [cytosol] + ADP [cytosol] + Phosphate [cytosol] + Spermidine [cytosol]
   Genes: Photobacterium_phosphoreum_S49_bc44__testmultiplegenomes.RAST.CDS.281 or (Photobacterium_phosphoreum_S49_bc44__testmultiplegenomes.RAST.CDS.3975 or Photobacterium_phosphoreum_S49_bc44__testmultiplegenomes.RAST.CDS.282 or Photobacterium_phosphoreum_S49_bc44__testmultiplegenomes.RAST.CDS.4398) or Photobacterium_phosphoreum_S49_bc44__testmultiplegenomes.RAST.CDS.279 or Photobacterium_phosphoreum_S49_bc44__testmultiplegenomes.RAST.CDS.280

133. spermidine transport in via proton antiport
   H+ [extracellular space] + Spermidine [cytosol] ⇌ H+ [cytosol] + Spermidine [extracellular space]
   Genes: unknown gene

134. TRANS RXN 187ce, EC 1.A.1.-.-
   Potassium [cytosol] → Potassium [extracellular space]
   Genes: Photobacterium_phosphoreum_S49_bc44__testmultiplegenomes.RAST.CDS.3186

135. TRANS RXN 3ce, EC 2.A.37.-.-
   H+ [extracellular space] + Potassium [extracellular space] ⇌ H+ [cytosol] + Potassium [cytosol]
   Genes: Photobacterium_phosphoreum_S49_bc44__testmultiplegenomes.RAST.CDS.1859 or Photobacterium_phosphoreum_S49_bc44__testmultiplegenomes.RAST.CDS.4013 or (Photobacterium_phosphoreum_S49_bc44__testmultiplegenomes.RAST.CDS.1936 or Photobacterium_phosphoreum_S49_bc44__testmultiplegenomes.RAST.CDS.1861 or Photobacterium_phosphoreum_S49_bc44__testmultiplegenomes.RAST.CDS.1860)

136. TRANS RXNBWI 115525cemaizeexpK plus, EC 2.A.37.-.-
   H+ [extracellular space] + Potassium [cytosol] → H+ [cytosol] + Potassium [extracellular space]
   Genes: Photobacterium_phosphoreum_S49_bc44__testmultiplegenomes.RAST.CDS.2188 or Photobacterium_phosphoreum_S49_bc44__testmultiplegenomes.RAST.CDS.2187

137. Na plus malate symporter
   L-Malate [extracellular space] + Sodium [extracellular space] ⇌ L-Malate [cytosol] + Sodium [cytosol]
   Genes: Photobacterium_phosphoreum_S49_bc44__testmultiplegenomes.RAST.CDS.4672

138. Maltose permease MAL31, EC 2.A.56.-.-
   H+ [cytosol] + L-Malate [cytosol] → H+ [extracellular space] + L-Malate [extracellular space]
   Genes: Photobacterium_phosphoreum_S49_bc44__testmultiplegenomes.RAST.CDS.3046 or Photobacterium_phosphoreum_S49_bc44__testmultiplegenomes.RAST.CDS.4672 or (Photobacterium_phosphoreum_S49_bc44__testmultiplegenomes.RAST.CDS.1682 or Photobacterium_phosphoreum_S49_bc44__testmultiplegenomes.RAST.CDS.1683)

139. TRANS RXNBWI 115637cemaizeexpGLT
   H+ [cytosol] + L-Glutamate [cytosol] → L-Glutamate [extracellular space] + H+ [extracellular space]
   Genes: Photobacterium_phosphoreum_S49_bc44__testmultiplegenomes.RAST.CDS.3222 or Photobacterium_phosphoreum_S49_bc44__testmultiplegenomes.RAST.CDS.774

140. Na plus glutamate symport
   L-Glutamate [extracellular space] + Sodium [extracellular space] ⇌ L-Glutamate [cytosol] + Sodium [cytosol]
   Genes: Photobacterium_phosphoreum_S49_bc44__testmultiplegenomes.RAST.CDS.774 or Photobacterium_phosphoreum_S49_bc44__testmultiplegenomes.RAST.CDS.3295 or Photobacterium_phosphoreum_S49_bc44__testmultiplegenomes.RAST.CDS.3034 or Photobacterium_phosphoreum_S49_bc44__testmultiplegenomes.RAST.CDS.3222

141. TRANS RXN 261cp
   L-Glutamate [extracellular space] + 4-Aminobutanoate [cytosol] ⇌ 4-Aminobutanoate [extracellular space] + L-Glutamate [cytosol]
   Genes: Photobacterium_phosphoreum_S49_bc44__testmultiplegenomes.RAST.CDS.3608 or Photobacterium_phosphoreum_S49_bc44__testmultiplegenomes.RAST.CDS.2531 or Photobacterium_phosphoreum_S49_bc44__testmultiplegenomes.RAST.CDS.3607 or Photobacterium_phosphoreum_S49_bc44__testmultiplegenomes.RAST.CDS.2532

142. L lysine transport out via proton antiport reversible
   H+ [extracellular space] + L-Lysine [cytosol] ⇌ H+ [cytosol] + L-Lysine [extracellular space]
   Genes: Photobacterium_phosphoreum_S49_bc44__testmultiplegenomes.RAST.CDS.2699

143. LysineCadaverine antiporter periplasm
   H+ [extracellular space] + L-Lysine [extracellular space] + 1,5-Diaminopentane [cytosol] ⇌ H+ [cytosol] + 1,5-Diaminopentane [extracellular space] + L-Lysine [cytosol]
   Genes: Photobacterium_phosphoreum_S49_bc44__testmultiplegenomes.RAST.CDS.1475

144. Pantothenate reversible transport via proton symport
   H+ [cytosol] + pnto_R [cytosol] → H+ [extracellular space] + pnto_R [extracellular space]
   Genes: unknown gene

145. TRANS RXN 117cp
   Sodium [extracellular space] + pnto_R [extracellular space] ⇌ pnto_R [cytosol] + Sodium [cytosol]
   Genes: Photobacterium_phosphoreum_S49_bc44__testmultiplegenomes.RAST.CDS.1697 or Photobacterium_phosphoreum_S49_bc44__testmultiplegenomes.RAST.CDS.4105 or Photobacterium_phosphoreum_S49_bc44__testmultiplegenomes.RAST.CDS.1696

146. Copper transporting ATPase, EC 3.6.3.-, 3.6.3.4, 3.A.3.-.-
   ATP [cytosol] + H2O [cytosol] + Copper [cytosol] → H+ [cytosol] + ADP [cytosol] + Phosphate [cytosol] + Copper [extracellular space]
   Genes: Photobacterium_phosphoreum_S49_bc44__testmultiplegenomes.RAST.CDS.2704 or Photobacterium_phosphoreum_S49_bc44__testmultiplegenomes.RAST.CDS.2703 or Photobacterium_phosphoreum_S49_bc44__testmultiplegenomes.RAST.CDS.3094 or Photobacterium_phosphoreum_S49_bc44__testmultiplegenomes.RAST.CDS.264 or Photobacterium_phosphoreum_S49_bc44__testmultiplegenomes.RAST.CDS.2705

147. Copper transport via ABC system
   ATP [cytosol] + H2O [cytosol] + Copper [extracellular space] → H+ [cytosol] + ADP [cytosol] + Phosphate [cytosol] + Copper [cytosol]
   Genes: Photobacterium_phosphoreum_S49_bc44__testmultiplegenomes.RAST.CDS.2704 or Photobacterium_phosphoreum_S49_bc44__testmultiplegenomes.RAST.CDS.2703 or Photobacterium_phosphoreum_S49_bc44__testmultiplegenomes.RAST.CDS.3094 or Photobacterium_phosphoreum_S49_bc44__testmultiplegenomes.RAST.CDS.264 or Photobacterium_phosphoreum_S49_bc44__testmultiplegenomes.RAST.CDS.2705

148. formate transport in via proton symport
   Formate [extracellular space] + H+ [extracellular space] ⇌ H+ [cytosol] + Formate [cytosol]
   Genes: Photobacterium_phosphoreum_S49_bc44__testmultiplegenomes.RAST.CDS.2748 or Photobacterium_phosphoreum_S49_bc44__testmultiplegenomes.RAST.CDS.2747

149. formate dehydrogenase quinone 8 2 protons, EC 1.2.2.1
   3 H+ [cytosol] + Formate [cytosol] + Ubiquinone-8 [cytosol] → 2 H+ [extracellular space] + CO2 [cytosol] + Ubiquinol-8 [cytosol]
   Genes: (Photobacterium_phosphoreum_S49_bc44__testmultiplegenomes.RAST.CDS.1281 or Photobacterium_phosphoreum_S49_bc44__testmultiplegenomes.RAST.CDS.284) and (Photobacterium_phosphoreum_S49_bc44__testmultiplegenomes.RAST.CDS.4359 or Photobacterium_phosphoreum_S49_bc44__testmultiplegenomes.RAST.CDS.4357 or Photobacterium_phosphoreum_S49_bc44__testmultiplegenomes.RAST.CDS.4358) and (Photobacterium_phosphoreum_S49_bc44__testmultiplegenomes.RAST.CDS.1278 or Photobacterium_phosphoreum_S49_bc44__testmultiplegenomes.RAST.CDS.1277) and (Photobacterium_phosphoreum_S49_bc44__testmultiplegenomes.RAST.CDS.1279 or Photobacterium_phosphoreum_S49_bc44__testmultiplegenomes.RAST.CDS.1280)

150. TRANS RXN 213ce
   Oxalate [extracellular space] + Formate [cytosol] ⇌ Formate [extracellular space] + Oxalate [cytosol]
   Genes: Photobacterium_phosphoreum_S49_bc44__testmultiplegenomes.RAST.CDS.3293 or Photobacterium_phosphoreum_S49_bc44__testmultiplegenomes.RAST.CDS.3294

151. TRANS RXN 141ce, EC 1.A.35.-.-
   Magnesium [cytosol] ⇌ Magnesium [extracellular space]
   Genes: Photobacterium_phosphoreum_S49_bc44__testmultiplegenomes.RAST.CDS.335 or Photobacterium_phosphoreum_S49_bc44__testmultiplegenomes.RAST.CDS.4417

152. Mg2 plus importing ATPase, EC 3.6.3.2, 7.2.2.m
   ATP [cytosol] + H2O [cytosol] + Magnesium [extracellular space] → H+ [cytosol] + ADP [cytosol] + Phosphate [cytosol] + Magnesium [cytosol]
   Genes: unknown gene